EMBL GEMs Salinisphaera hydrothermalis C41B8: genome-scale metabolic model of Salinisphaera hydrothermalis C41B8
Built automatically with CarveMe from the RefSeq genome (Machado et al. 2018, PMID 30192979).

The model has 1764 reactions, 1222 metabolites and 964 genes. Metabolites by compartment: cytosol 871, periplasm 199, extracellular space 152.
The model file names no subsystems; reactions are grouped by the subsystem or pathway that their identifiers have in BiGG, VMH, KEGG or MetaCyc, so a group may be only a fragment of its pathway.

Subsystems (reactions, genes):
- Exchange and demand reactions: 156, 0
- Cofactor and Prosthetic Group Biosynthesis: 142, 128
- Glycerophospholipid metabolism: 140, 26
- Transport, Inner Membrane: 123, 77
- Cell Envelope Biosynthesis: 119, 41
- Alternate Carbon Metabolism: 94, 94
- Nucleotide Salvage Pathway: 77, 60
- Transport, Outer Membrane Porin: 75, 4
- Transport: 67, 75
- Membrane Lipid Metabolism: 56, 35
- Arginine and proline metabolism: 41, 46
- Inorganic Ion Transport and Metabolism: 40, 25
- Transport, extracellular: 38, 33
- Lipopolysaccharide Biosynthesis / Recycling: 35, 21
- Oxidative Phosphorylation: 35, 54
- Murein Recycling: 31, 28
- PHAs Metabolism: 24, 3
- Purine and Pyrimidine Biosynthesis: 21, 19
- Valine, leucine, and isoleucine metabolism: 20, 19
- Glycolysis / Gluconeogenesis: 20, 28
- Tyrosine, Tryptophan, and Phenylalanine Metabolism: 19, 21
- Reactions with no subsystem: 18, 14
- Lysine metabolism: 16, 11
- Transport, Outer Membrane: 15, 7
- Aromatic Compounds Degradation, B Ketoadipate pathway: 15, 12
- Methionine Metabolism: 14, 15
- Cysteine Metabolism: 13, 18
- Threonine and Lysine Metabolism: 13, 13
- Pentose phosphate pathway: 12, 11
- Murein Biosynthesis: 12, 9
- Folate Metabolism: 11, 12
- Citric Acid Cycle: 10, 13
- Nitrogen metabolism: 10, 9
- Histidine metabolism: 10, 11
- Pyruvate metabolism: 9, 13
- Carbohydrates and related molecules: 9, 8
- Glycine and Serine Metabolism: 9, 13
- Alanine and Aspartate Metabolism: 7, 11
- Vitamins and Cofactor Biosynthesis: 6, 4
- Amino acids and related molecules: 6, 4
- Glutamate metabolism: 6, 8
- Anaplerotic Reactions: 6, 9
- Methylglyoxal Metabolism: 5, 9
- Aromatic Compound degradation: 5, 4
- Valine, leucine and isoleucine degradation: 5, 2
- Fatty acid activation: 5, 6
- Fatty Acid Metabolism: 5, 4
- 4 hydroxyphenylacetate catabolism: 4, 1
- Butanoate metabolism: 4, 4
- Central Metabolism: 4, 9
- Glycine, serine, alanine, and threonine metabolism: 4, 4
- NAD Metabolism: 4, 3
- Riboflavin metabolism: 3, 3
- Glycerolipid metabolism: 3, 7
- Sulfur metabolism: 3, 1
- Purine metabolism: 3, 2
- Other Amino Acid Metabolism: 3, 6
- Glycine, serine and threonine metabolism: 3, 4
- Pyrimidine metabolism: 3, 2
- Sterol Biosynthesis: 3, 2
- Fructose and mannose metabolism: 3, 3
- Phosphate and sulfur: 3, 2
- Galactose metabolism: 3, 0
- Glyoxylate Metabolism: 3, 3
- Pentose and glucuronate interconversions: 3, 3
- Glycolysis: 2, 2
- Tyrosine metabolism: 2, 2
- Fatty Acid Degradation: 2, 5
- Propanoate metabolism: 2, 2
- Nucleotides and nucleic acids: 2, 1
- Nucleotides: 2, 2
- Purine synthesis: 2, 1
- TCA cycle: 2, 3
- Amino Acid Metabolism: 2, 3
- Redox Metabolism: 2, 5
- ATP-driven transport: 2, 4
- Membrane bioenergetics: 2, 0
- Secondary transporters: 2, 0
- Folate biosynthesis: 2, 1
- Glyoxylate and dicarboxylate metabolism: 2, 7
- Glutathione metabolism: 2, 2
- Sugar Metabolism: 2, 0
- Oxidoreduction of electron transfer metabolites: 2, 14
- Biomass and maintenance functions: 2, 2
- Gluconeogenesis: 2, 2
- Phenylalanine metabolism: 2, 1
- Respiration: 2, 2
- Benzoate degradation: 1, 3
- Urea cycle and metabolism of amino groups: 1, 1
- Lipids: 1, 0
- Nucleotide Metabolism: 1, 1
- Transport of unknown mechanism: 1, 0
- Coenzymes and prosthetic groups: 1, 1
- Purine metabolism (De novo): 1, 2
- Ubiquinone Biosynthesis: 1, 1
- beta-Alanine metabolism: 1, 0
- ARG transport: 1, 1
- Alternate Carbon and Nitrogen source, Amines and Polyamines Metabolism: 1, 1
- Starch and sucrose metabolism: 1, 1
- Cellulose Metabolism: 1, 1
- Methane metabolism: 1, 0
- Energy Metabolism: 1, 0
- Photosynthesis: 1, 0
- Putative Transporters: 1, 0
- One carbon pool by folate: 1, 0
- Membrane Metabolism: 1, 0
- Terpenoid backbone biosynthesis: 1, 1
- Citrate cycle (TCA cycle): 1, 1
- Channel-type facilitator: 1, 4
- Inositol phosphate metabolism: 1, 0
- 1 2 Propanediol Catabolism: 1, 1
- Inositol Metabolism: 1, 2
- Nicotinate and nicotinamide metabolism: 1, 1
- Other: 1, 0
- Nitrite metabolism: 1, 1
- ORN transport: 1, 4
- Vitamin B6 metabolism: 1, 2
- Pyridoxine Metabolism: 1, 1
- Glycogen and sucrose metabolism: 1, 1
- SUCC transport: 1, 1
- Cofactor and Prosthetic Group Metabolism: 1, 2
- Tryptophan metabolism: 1, 3
- UREA CYCLE: 1, 7

Biomass reaction Biomass reaction: 0.000215957 10-Formyltetrahydrofolate + 0.497466 L-Alanine + 0.000215957 S-Adenosyl-L-methionine + 0.286451 L-Arginine + 0.233442 L-Asparagine + 0.233442 L-Aspartate + 52.4155 ATP + 0.00504062 Calcium + 0.00504062 Chloride + 0.000557809 Coenzyme A + 9.68419e-05 Co2+ + 0.129292 CTP + 0.000686609 Cu2+ + 0.0886878 L-Cysteine + 0.0253397 DATP + 0.0261638 DCTP + 0.0261638 DGTP + 0.0253397 DTTP + 0.000215957 Flavin adenine dinucleotide oxidized + 0.00650293 Fe2+ + 0.00756142 Fe3+ + 0.254849 L-Glutamine + 0.254849 L-Glutamate + 0.59329 Glycine + 0.208303 GTP + 47.0666 H2O + 0.0917461 L-Histidine + 0.281354 L-Isoleucine + 0.189029 Potassium + 0.436303 L-Leucine + 0.332324 L-Lysine + 0.148832 L-Methionine + 0.00840103 Magnesium + 0.000215957 5,10-Methylenetetrahydrofolate + 0.000669178 Mn2+ + 9.68419e-05 Menaquinol 8 + 0.00177318 Nicotinamide adenine dinucleotide + 0.000432883 Nicotinamide adenine dinucleotide phosphate + 0.179414 L-Phenylalanine + 0.214074 L-Proline + 0.000215957 Pyridoxal 5'-phosphate + 0.000215957 Riboflavin + 0.208977 L-Serine + 0.004201 Sulfate + 0.000215957 5,6,7,8-Tetrahydrofolate + 0.000215957 Thiamine diphosphate + 0.245675 L-Threonine + 0.0550478 L-Tryptophan + 0.133541 L-Tyrosine + 0.0968419 Undecaprenyl-diphospho-N-acetylmuramoyl-(N-acetylglucosamine)-L-ala-D-glu-meso-2,6-diaminopimeloyl-D-ala-D-ala + 0.139553 UTP + 0.409798 L-Valine + 0.000330231 Zinc => 52.2462 ADP + 52.2462 H+ + 52.242 Phosphate + 0.749462 Diphosphate